Organism: Chenopodium quinoa
Source: MapMan bin assignment (PLAZA 5.0)

Genes assigned to this bin (2):
- LOC110709399 (COP9 signalosome complex subunit 2-like)
- LOC110729393 (COP9 signalosome complex subunit 2)

MapMan bin: Protein homeostasis > ubiquitin-proteasome system > ubiquitin-fold protein deconjugation > RUB deconjugation > COP9 signalosome complex > component CSN2
Identifier: 19.2.3.3.1.2
Parent bin: Protein homeostasis > ubiquitin-proteasome system > ubiquitin-fold protein deconjugation > RUB deconjugation > COP9 signalosome complex
